Fumigatus_GEM (panAsp-GEM): Tropane, piperidine and pyridine alkaloid biosynthesis
Organism: Aspergillus fumigatus
3 reactions and 7 genes.
The model file names no subsystems; reactions are grouped by the subsystem or pathway that their identifiers have in BiGG, VMH, KEGG or MetaCyc, so a group may be only a fragment of its pathway.

reaction | equation | compartment | EC | gene rule | PMID
primary-amine oxidase | cadaverine + H2O + oxygen -> 5-Aminopentanal + H2O2 + NH3 | nucleus | 1.4.3.21 | AFUA_7G04180 or AFUA_5G07360 or AFUA_7G08470 or AFUA_3G00680 or AFUA_5G01470 or AFUA_3G14590 or AFUA_1G13440 | -
primary-amine oxidase | cadaverine + H2O + oxygen -> 5-Aminopentanal + H2O2 + NH3 | cytoplasm | 1.4.3.21 | AFUA_7G04180 or AFUA_5G07360 or AFUA_7G08470 or AFUA_3G00680 or AFUA_5G01470 or AFUA_3G14590 or AFUA_1G13440 | -
primary-amine oxidase | cadaverine + H2O + oxygen -> 5-Aminopentanal + H2O2 + NH3 | peroxisome | 1.4.3.21 | AFUA_7G04180 or AFUA_5G07360 or AFUA_7G08470 or AFUA_3G00680 or AFUA_5G01470 or AFUA_3G14590 or AFUA_1G13440 | -

Genes: AFUA_7G04180, AFUA_5G07360, AFUA_7G08470, AFUA_3G00680, AFUA_5G01470, AFUA_3G14590, AFUA_1G13440